Pyruvate metabolism in Thermoanaerobacter uzonensis DSM 18761
Subsystem of EMBL GEMs Thermoanaerobacter uzonensis DSM 18761, a genome-scale metabolic model of Thermoanaerobacter uzonensis DSM 18761. It holds 8 reactions and 5 genes.
The model file names no subsystems; reactions are grouped by the subsystem or pathway that their identifiers have in BiGG, VMH, KEGG or MetaCyc, so a group may be only a fragment of its pathway.

1. Acetate kinase (ACKr), EC 2.7.2.15
   Acetate + ATP <-> Acetyl phosphate + ADP  (cytosol)
   Genes: WP_072967493.1

2. Phosphotransacetylase (PTAr), EC 2.3.1.8
   Acetyl-CoA + Phosphate <-> Acetyl phosphate + Coenzyme A  (cytosol)
   Genes: WP_072967491.1 or WP_072968175.1

3. Oxaloacetate decarboxylase (OAADC), EC 4.1.1.3
   H+ + Oxaloacetate -> CO2 + Pyruvate  (cytosol)
   Genes: WP_072967690.1

4. Succinyl-CoA:acetate CoA transferase (SUCOAACTr), EC 2.8.3.18
   Acetate + Succinyl-CoA <-> Acetyl-CoA + Succinate  (cytosol)

5. Acetaldehyde dehydrogenase (acetylating) (ACALD), EC 1.2.1.10
   Acetaldehyde + Coenzyme A + Nicotinamide adenine dinucleotide <-> Acetyl-CoA + H+ + Nicotinamide adenine dinucleotide - reduced  (cytosol)
   Genes: WP_072968697.1

6. Acetaldehyde dehydrogenase (ADHEr)
   Acetyl-CoA + 2 H+ + 2 Nicotinamide adenine dinucleotide - reduced -> Coenzyme A + Ethanol + 2 Nicotinamide adenine dinucleotide  (cytosol)
   Genes: WP_072968697.1

7. Alcohol dehydrogenase (ethanol) (ALCD2x), EC 1.1.1.71
   Ethanol + Nicotinamide adenine dinucleotide <-> Acetaldehyde + H+ + Nicotinamide adenine dinucleotide - reduced  (cytosol)
   Genes: WP_072968697.1

8. Alcohol dehydrogenase  reverse rxn  acetaldehyde   ethanol (ALCD2ir), EC 1.1.1.71
   Acetaldehyde + H+ + Nicotinamide adenine dinucleotide - reduced -> Ethanol + Nicotinamide adenine dinucleotide  (cytosol)
   Genes: WP_072968697.1

Genes: WP_072968697.1, WP_072967493.1, WP_072967690.1, WP_072967491.1, WP_072968175.1